Organism: Rattus norvegicus (translated from human by orthology)

Regulation collected from pathway and interaction resources:
1. Casp3 (Caspase-3) inhibits (majority of sources) or activates [this gene product] [ELM, HPRD, KEGG, SIGNOR, SPIKE, Wang; PMID 9712874, 9811849, 9624143, 8910516, 8940132]
2. A0A0G2K8Y1 acts on [this gene product] [PhosphoPoint, SPIKE; PMID 14743216, 17145710]
3. A6IC17 acts on [this gene product] [PhosphoPoint, SPIKE; PMID 14743216, 17145710]
4. Fancg activates [this gene product] [DOMINO, Lit-BM-17, SIGNOR, SPIKE; PMID 11401546, 19102630]
5. Prkcb (Protein kinase C beta type) acts on [this gene product] [HPRD, NetworKIN, PhosphoPoint; PMID 8163551, 17570479]
6. Ripk3 acts on [this gene product] [PhosphoPoint, SPIKE; PMID 14743216, 17145710]
7. Src (Proto-oncogene tyrosine-protein kinase Src) activates [this gene product] [HPRD, HPRD-phos, PhosphoPoint, PhosphoSite, SIGNOR, iPTMnet, phosphoELM; PMID 11971983, 12446661]
8. Capn1 acts on [this gene product] [HPRD, HPRD-phos; PMID 8993318]
9. Lck acts on [this gene product] [HPRD, PhosphoSite, iPTMnet, phosphoELM; PMID 11971983]
10. Signalling regulators without a cited paper, each activates [this gene product]: A0A8I5Y5L2, Rhoa [Wang]
11. A0A0G2JSI8 regulates transcription of [this gene product] [HTRIdb; PMID 20610535]
12. Binding partners, no direction known: A0A8I6AFJ3 [HPRD, Lit-BM-17; PMID 10576550]; A0A8I6GE67 [HPRD, SPIKE; PMID 16169070]; A6H9Q3 [SPIKE; PMID 20936779]; Actn1 [Cui2007, Wang]; App [InnateDB, SPIKE; PMID 16049941, 17145710]; Cep63 [HINT, SPIKE; PMID 35709258, 17145710]; Ddx24 [HPRD, SPIKE; PMID 16169070]; Disc1 [IntAct, SPIKE; PMID 17043677, 31413325, 14623284, 17145710]; Epb41l2 [HPRD, SPIKE; PMID 12044158, 16713569]; Evl [DOMINO, HINT, HPRD, Lit-BM-17, SPIKE; PMID 15656790, 16336193]; Ezr [Cui2007, Wang]; Fanca [HPRD, SPIKE; PMID 10551855, 20658648]; Fancc [HINT, HPRD, SPIKE; PMID 10551855, 19102630, 20658648]; Itga1 [Cui2007, Wang]; Itgb1 [Cui2007, Wang]; Mlh1 [IntAct, Lit-BM-17; PMID 20706999]; Pin4 [HPRD, SPIKE; PMID 16169070]; Plekha5 [SPIKE; PMID 20936779]; Ptov1 [HPRD, SPIKE; PMID 16169070]; Sptb [BioGRID, HINT, HPRD, Lit-BM-17, SPIKE; PMID 9890967, 12820899, 17607528, 17145710]; Tes [HPRD, SPIKE; PMID 15656790]; Tssc4 [HPRD, SPIKE; PMID 16169070]

Target: Sptan1
Identifier: A0A0G2K1Y8